GDP-sugars biosynthesis and interconversions in Oryza sativa Japonica Group

Organism: Oryza sativa Japonica Group. PlantSEED functional roles with their genes and reactions; genes were assigned by protein similarity to curated Arabidopsis enzymes.

Hexokinase (EC 2.7.1.1)
  genes: LOC_Os05g31110.1, LOC_Os01g71320.1, LOC_Os07g26540.1, LOC_Os01g09460.1, LOC_Os01g53930.1, LOC_Os05g44760.1, LOC_Os01g52450.1, LOC_Os05g45590.1, LOC_Os05g09500.1
  ATP + beta-D-Glucose <=> ADP + H+ + beta-D-Glucose 6-phosphate
  ATP + MANNOSE <=> ADP + H+ + D-mannose-6-phosphate
  ATP + alpha-D-Galactose <=> ADP + H+ + D-Galactose 1-phosphate
  ATP + alpha-D-Glucose <=> ADP + H+ + alpha-D-Glucose 6-phosphate
  ATP + beta-D-Fructose <=> ADP + H+ + beta-D-Fructose 6-phosphate
Glucose-6-phosphate isomerase (EC 5.3.1.9)
  genes: LOC_Os09g29070.1, LOC_Os08g37380.2, LOC_Os03g56460.1, LOC_Os06g14510.3
  beta-D-Glucose 6-phosphate <=> D-fructose-6-phosphate
  alpha-D-Glucose 6-phosphate <=> beta-D-Fructose 6-phosphate
L-fucose kinase (EC 2.7.1.52)
  genes: LOC_Os03g02410.1
  ATP + L-Fucose <=> ADP + H+ + L-Fucose 1-phosphate
Fucose-1-phosphate guanylyltransferase (EC 2.7.7.30)
  genes: LOC_Os03g02410.1
  GTP + H+ + L-Fucose 1-phosphate <=> PPi + GUANOSINE_DIPHOSPHATE_FUCOSE
GDP-L-fucose synthetase (EC 1.1.1.271)
  genes: LOC_Os06g44260.1, LOC_Os06g44270.1, LOC_Os02g43510.1
  NADP + GUANOSINE_DIPHOSPHATE_FUCOSE <=> NADPH + H+ + GDP-4-dehydro-D-rhamnose
Mannose-6-phosphate isomerase (EC 5.3.1.8)
  genes: LOC_Os11g38810.1, LOC_Os01g03710.1, LOC_Os09g22090.1
  D-mannose-6-phosphate <=> beta-D-Fructose 6-phosphate
Phosphomannomutase (EC 5.4.2.8)
  genes: LOC_Os04g58580.1
  D-mannose-6-phosphate <=> D-Mannose1-phosphate
Mannose-1-phosphate guanylyltransferase (EC 2.7.7.13 )
  genes: LOC_Os03g16150.2, LOC_Os08g13930.2, LOC_Os01g62840.1
  GTP + H+ + D-Mannose1-phosphate <=> PPi + GDP-mannose
GDP-mannose 4,6-dehydratase (EC 4.2.1.47)
  genes: LOC_Os04g30550.1, LOC_Os06g04620.1
  GDP-mannose => H2O + GDP-4-dehydro-D-rhamnose
Phosphoglucomutase (EC 5.4.2.2)
  genes: LOC_Os03g50480.1, LOC_Os10g11140.1
  Glucose-1-phosphate <=> alpha-D-Glucose 6-phosphate
GDP-mannose 3,5-epimerase (EC 5.1.3.18)
  genes: LOC_Os10g28200.1, LOC_Os11g37890.1
  GDP-mannose <=> GDP-L-galactose
  GDP-mannose <=> GDP-L-gulose

Class: Carbohydrates

MetaCyc pathways covered: GDP-L-galactose biosynthesis; GDP-mannose biosynthesis; GDP-glucose biosynthesis; GDP-L-fucose biosynthesis II (from L-fucose); GDP-L-fucose biosynthesis I (from GDP-D-mannose)